Organism: Lomentospora prolificans. Proteins placed by automatic annotation (unreviewed entries).

Sub-pathway: L-glutamate 5-semialdehyde from L-glutamate
Step 2 of 2: glutamate-5-semialdehyde dehydrogenase (EC 1.2.1.41). Genes: jhhlp_006223 (A0A2N3N5A6)
  L-glutamate 5-semialdehyde + phosphate + NADP(+) = L-glutamyl 5-phosphate + NADPH + H(+) [RHEA:19541]

Sub-pathway: L-glutamate 5-semialdehyde from L-ornithine
Step 1 of 1: ornithine aminotransferase (EC 2.6.1.13). Genes: jhhlp_004674 (A0A2N3NC92)
  a 2-oxocarboxylate + L-ornithine = L-glutamate 5-semialdehyde + an L-alpha-amino acid [RHEA:13877]

Sub-pathway: L-proline from L-glutamate 5-semialdehyde
Step 1 of 1: pyrroline-5-carboxylate reductase (EC 1.5.1.2). Genes: jhhlp_005252 (A0A2N3N799)
  L-proline + NADP(+) = (S)-1-pyrroline-5-carboxylate + NADPH + 2 H(+) [RHEA:14109]

Pathway: L-proline biosynthesis (amino-acid biosynthesis) in Lomentospora prolificans.
